Organism: Durio zibethinus
Source: MapMan bin assignment (PLAZA 5.0)

Genes assigned to this bin (3):
- Duzib106G0509
- Duzib106G1327
- Duzib114G0381

MapMan bin: Carbohydrate metabolism > nucleotide sugar biosynthesis > GDP-D-mannose biosynthesis > GDP-D-mannose pyrophosphorylase (VTC1)
Identifier: 3.13.1.1
Parent bin: Carbohydrate metabolism > nucleotide sugar biosynthesis > GDP-D-mannose biosynthesis
